EMBL GEMs Noviherbaspirillum denitrificans TSA40: genome-scale metabolic model of Noviherbaspirillum denitrificans TSA40
Built automatically with CarveMe from the RefSeq genome (Machado et al. 2018, PMID 30192979).

The model has 1803 reactions, 1252 metabolites and 1002 genes. Metabolites by compartment: cytosol 899, periplasm 211, extracellular space 142.
The model file names no subsystems; reactions are grouped by the subsystem or pathway that their identifiers have in BiGG, VMH, KEGG or MetaCyc, so a group may be only a fragment of its pathway.

Subsystems (reactions, genes):
- Transport, Inner Membrane: 168, 93
- Glycerophospholipid metabolism: 152, 22
- Exchange and demand reactions: 144, 0
- Cofactor and Prosthetic Group Biosynthesis: 133, 118
- Cell Envelope Biosynthesis: 119, 58
- Alternate Carbon Metabolism: 99, 89
- Nucleotide Salvage Pathway: 82, 67
- Transport, Outer Membrane Porin: 72, 2
- Transport: 61, 61
- Membrane Lipid Metabolism: 54, 42
- Lipopolysaccharide Biosynthesis / Recycling: 41, 25
- Inorganic Ion Transport and Metabolism: 39, 32
- Oxidative Phosphorylation: 39, 58
- Arginine and proline metabolism: 33, 36
- Murein Recycling: 29, 24
- Transport, extracellular: 26, 15
- Purine and Pyrimidine Biosynthesis: 25, 24
- PHAs Metabolism: 24, 3
- Glycolysis / Gluconeogenesis: 21, 28
- Tyrosine, Tryptophan, and Phenylalanine Metabolism: 20, 29
- Transport, Outer Membrane: 18, 6
- Valine, leucine, and isoleucine metabolism: 18, 17
- Aromatic Compounds Degradation, Toluene Pathway: 17, 9
- Methionine Metabolism: 16, 16
- Reactions with no subsystem: 15, 15
- Histidine metabolism: 14, 19
- Citric Acid Cycle: 13, 21
- Threonine and Lysine Metabolism: 13, 16
- Lysine metabolism: 11, 4
- Aromatic Compounds Degradation, B Ketoadipate pathway: 11, 14
- Cysteine Metabolism: 11, 20
- Folate Metabolism: 11, 13
- Pentose phosphate pathway: 11, 11
- Murein Biosynthesis: 11, 8
- Pyruvate metabolism: 10, 17
- Alanine and Aspartate Metabolism: 9, 16
- Carbohydrates and related molecules: 9, 4
- Glycine and Serine Metabolism: 9, 12
- Tyrosine metabolism: 8, 6
- Nitrogen metabolism: 8, 10
- Phosphate and sulfur: 7, 1
- Anaplerotic Reactions: 7, 8
- Lipids: 6, 3
- Vitamins and Cofactor Biosynthesis: 6, 4
- Methylglyoxal Metabolism: 6, 9
- Energy Metabolism: 6, 6
- Pyrimidine metabolism: 5, 2
- Valine, leucine and isoleucine degradation: 5, 5
- Glutamate metabolism: 5, 6
- Amino acids and related molecules: 5, 2
- NAD Metabolism: 5, 4
- Aromatic Compound degradation: 4, 4
- Sulfur metabolism: 4, 4
- Fatty acid activation: 4, 6
- Glycine, serine, alanine, and threonine metabolism: 4, 3
- Fatty Acid Degradation: 3, 6
- Butanoate metabolism: 3, 3
- Lysine biosynthesis: 3, 2
- TCA cycle: 3, 3
- Other Amino Acid Metabolism: 3, 3
- Nucleotides: 3, 3
- 4 hydroxyphenylacetate catabolism: 3, 3
- Central Metabolism: 3, 4
- Glyoxylate Metabolism: 3, 2
- Glyoxylate and dicarboxylate metabolism: 3, 8
- Propanoate metabolism: 2, 6
- Purine synthesis: 2, 1
- Glycerolipid metabolism: 2, 4
- Alternate Carbon and Nitrogen source, Amines and Polyamines Metabolism: 2, 1
- Transport, ABC system: 2, 5
- Putative Transporters: 2, 0
- cyanophycin metabolism: 2, 1
- Membrane bioenergetics: 2, 0
- Purine metabolism: 2, 0
- Folate biosynthesis: 2, 1
- Riboflavin metabolism: 2, 3
- Nucleotides and nucleic acids: 2, 2
- Glutathione metabolism: 2, 3
- Biomass and maintenance functions: 2, 4
- Gluconeogenesis: 2, 2
- Respiration: 2, 2
- Benzoate degradation: 1, 4
- Urea cycle and metabolism of amino groups: 1, 2
- Carbohydrate Metabolism: 1, 0
- Pyruvate Met: 1, 1
- Coenzymes and prosthetic groups: 1, 0
- Purine metabolism (De novo): 1, 2
- IMP Biosynthesis: 1, 2
- Stickland Reaction: 1, 1
- Redox Metabolism: 1, 2
- Glycine, serine and threonine metabolism: 1, 1
- Other function: 1, 1
- Fructose and mannose metabolism: 1, 1
- Methane metabolism: 1, 9
- Metal Respiration: 1, 1
- Photosynthesis: 1, 0
- Glycolysis: 1, 2
- Membrane Metabolism: 1, 0
- Calvin cycle/Pentose phosphate pathway: 1, 1
- Terpenoid backbone biosynthesis: 1, 1
- Citrate cycle (TCA cycle): 1, 1
- Channel-type facilitator: 1, 3
- Laminarine Metabolism: 1, 1
- Starch and sucrose metabolism: 1, 1
- Nucleotide Metabolism: 1, 1
- Polyprenyl Metabolism: 1, 1
- Inositol phosphate metabolism: 1, 0
- Inositol Metabolism: 1, 1
- Amino Acid Metabolism: 1, 2
- Aromatic Acid Breakdown: 1, 0
- PEP-dependent transporter: 1, 0
- Alanine, aspartate and glutamate metabolism: 1, 1
- Oxidoreduction of electron transfer metabolites: 1, 1
- SUCC transport: 1, 1
- SUC transport: 1, 0
- Cofactor and Prosthetic Group Metabolism: 1, 5
- ATP-driven transport: 1, 5
- Tryptophan metabolism: 1, 3
- UREA CYCLE: 1, 7

Biomass reaction Biomass reaction: 0.000215957 10-Formyltetrahydrofolate + 0.497466 L-Alanine + 0.000215957 S-Adenosyl-L-methionine + 0.286451 L-Arginine + 0.233442 L-Asparagine + 0.233442 L-Aspartate + 52.4155 ATP + 0.00504062 Calcium + 0.00504062 Chloride + 0.000557809 Coenzyme A + 9.68419e-05 Co2+ + 0.129292 CTP + 0.000686609 Cu2+ + 0.0886878 L-Cysteine + 0.0253397 DATP + 0.0261638 DCTP + 0.0261638 DGTP + 0.0253397 DTTP + 0.000215957 Flavin adenine dinucleotide oxidized + 0.00650293 Fe2+ + 0.00756142 Fe3+ + 0.254849 L-Glutamine + 0.254849 L-Glutamate + 0.59329 Glycine + 0.208303 GTP + 47.0666 H2O + 0.0917461 L-Histidine + 0.281354 L-Isoleucine + 0.189029 Potassium + 0.436303 L-Leucine + 0.332324 L-Lysine + 0.148832 L-Methionine + 0.00840103 Magnesium + 0.000215957 5,10-Methylenetetrahydrofolate + 0.000669178 Mn2+ + 9.68419e-05 Menaquinol 8 + 0.00177318 Nicotinamide adenine dinucleotide + 0.000432883 Nicotinamide adenine dinucleotide phosphate + 0.179414 L-Phenylalanine + 0.214074 L-Proline + 0.000215957 Pyridoxal 5'-phosphate + 0.000215957 Riboflavin + 0.208977 L-Serine + 0.004201 Sulfate + 0.000215957 5,6,7,8-Tetrahydrofolate + 0.000215957 Thiamine diphosphate + 0.245675 L-Threonine + 0.0550478 L-Tryptophan + 0.133541 L-Tyrosine + 0.0968419 Undecaprenyl-diphospho-N-acetylmuramoyl-(N-acetylglucosamine)-L-ala-D-glu-meso-2,6-diaminopimeloyl-D-ala-D-ala + 0.139553 UTP + 0.409798 L-Valine + 0.000330231 Zinc => 52.2462 ADP + 52.2462 H+ + 52.242 Phosphate + 0.749462 Diphosphate